vernolate biosynthesis I

Organism: Arabidopsis thaliana Ler
Source: LerCyc enzyme list, placed on PMN pathways by enzyme name (computationally predicted pathway/genome database)

Reaction steps:
1. a [glycerolipid]-linoleate + 2 ferrocytochrome b5 + dioxygen + 2 H+ => a [glycerolipid]-vernolate + 2 ferricytochrome b5 + H2O (EC 1.14.18; RXN-9703)
   enzyme: linoleate 12-epoxygenase, encoded by GENE-AXX17_AT1G58530, GENE-AXX17_AT3G02830, GENE-AXX17_AT1G58540, GENE-AXX17_AT3G10380, GENE-AXX17_AT5G04060, GENE-AXX17_AT1G58500, GENE-AXX17_AT5G04040, GENE-AXX17_AT1G11930

Genes (8): GENE-AXX17_AT1G58530, GENE-AXX17_AT3G02830, GENE-AXX17_AT1G58540, GENE-AXX17_AT3G10380, GENE-AXX17_AT5G04060, GENE-AXX17_AT1G58500, GENE-AXX17_AT5G04040, GENE-AXX17_AT1G11930

Identifier: PWY-6014
Synonyms: vernolic acid biosynthesis I
Pathway class: Vernolate Biosynthesis
Linked pathways: a [glycerolipid]-linoleate -> linoleate biosynthesis I (plants)
Evidence in the reference record: computational

Summary (from the reference record of this pathway):
Vernolic acid is an unusual fatty acid containing an epoxy bond. It was found in high concentration in seed oils of the Vernonia sp, Crepis palaestina as well as Euphorbia lagascae (from 60 up to 75%). Epoxy fatty acids are widely used as plastisizers. Divergent classes of enzymes have been reported to catalyze the synthesis of vernolic acid from linoleic acid. In developing seeds of Euphorbia lagascae, the epoxidation reaction can be catalyzed by a cytochrome P450 which acts on linoleic acid bound to phosphatidylcholine [PMID 8489257] as well as on free linoleic acids [PMID 8267615]. A peroxygenase was also reported in this plant to epoxidize free linoleic acid to vernolic acid [PMID 8267615]. In contrast, in Crepis palaestina, a fatty acid desaturase-like enzyme is involved [PMID 9572738].
